MapMan bin: protein > postranslational modification;RNA > regulation of transcription > unclassified
Species: Chlamydomonas reinhardtii
Database: MapMan bin assignment (MapMan 3, JGI v5.5)
Parent bin: protein > postranslational modification;RNA > regulation of transcription

Genes assigned to this bin (1):
- CHLRE_04g213904v5 (uncharacterized protein)
